Pathway: Pyrimidine metabolism - Amycolatopsis acidiphila
KEGG pathway aacd00240
Organism: Amycolatopsis acidiphila (Prokaryotes > Bacteria > Actinomycetota > Amycolatopsis)
Derived from the reference map by orthology, which does not show that the pathway is active here.
Class: Metabolism > Nucleotide metabolism

## Pyrimidine deoxyribonucleotide biosynthesis, UDP => dTTP (module M00938, complete in this genome)
1. UDP => dUDP. dUDP + Thioredoxin disulfide + H2O <=> Thioredoxin + UDP (R02018, EC 1.17.4.1). Catalysed by ribonucleoside-diphosphate reductase alpha chain: LWP59_20860, LWP59_29950; ribonucleoside-diphosphate reductase beta chain: LWP59_20865, LWP59_25655, LWP59_27170, LWP59_35550, LWP59_38550.
2. dUDP <=> dUTP. ATP + dUDP <=> ADP + dUTP (R02331, EC 2.7.4.6). Catalysed by nucleoside-diphosphate kinase: ndk (LWP59_09135).
3. dUTP => dUMP. dUTP + H2O <=> dUMP + Diphosphate (R02100, EC 3.6.1.23). Catalysed by dUTP diphosphatase: dut (LWP59_28850).
4. dUMP => dTMP. 5,10-Methylenetetrahydrofolate + dUMP + NADPH + H+ <=> Tetrahydrofolate + dTMP + NADP+ (R06613, EC 2.1.1.148). Catalysed by thymidylate synthase (FAD): thyX (LWP59_11040).
5. dTMP => dTDP. ATP + dTMP <=> ADP + dTDP (R02094, EC 2.7.4.9). Catalysed by dTMP kinase: LWP59_33245, LWP59_36425.
6. dTDP <=> dTTP. ATP + dTDP <=> ADP + dTTP (R02093, EC 2.7.4.6). Catalysed by nucleoside-diphosphate kinase: ndk.

## Pyrimidine ribonucleotide biosynthesis, UMP => UDP/UTP,CDP/CTP (module M00052, complete in this genome)
1. UMP <=> UDP. ATP + UMP <=> ADP + UDP (R00158, EC 2.7.4.22). Catalysed by uridylate kinase: pyrH (LWP59_08280).
2. UDP <=> UTP. ATP + UDP <=> ADP + UTP (R00156, EC 2.7.4.6). Catalysed by nucleoside-diphosphate kinase: ndk.
3. UTP => CTP. ATP + UTP + Ammonia <=> ADP + Orthophosphate + CTP (R00571, EC 6.3.4.2). Catalysed by CTP synthase: LWP59_12070. Alternatively: ATP + UTP + L-Glutamine + H2O <=> ADP + Orthophosphate + CTP + L-Glutamate (R00573, EC 6.3.4.2). Catalysed by CTP synthase: LWP59_12070.
4. CTP <=> CDP. ATP + CDP <=> ADP + CTP (R00570, EC 2.7.4.6). Catalysed by nucleoside-diphosphate kinase: ndk.

## Deoxyribonucleotide biosynthesis, ADP/GDP/CDP/UDP => dATP/dGTP/dCTP/dUTP (module M00053, complete in this genome)
1. ADP => dADP. dADP + Thioredoxin disulfide + H2O <=> Thioredoxin + ADP (R02017, EC 1.17.4.1). Catalysed by ribonucleoside-diphosphate reductase alpha chain: LWP59_20860, LWP59_29950; ribonucleoside-diphosphate reductase beta chain: LWP59_20865, LWP59_25655, LWP59_27170, LWP59_35550, LWP59_38550.
2. dADP => dATP. ATP + dADP <=> ADP + dATP (R01137, EC 2.7.4.6). Catalysed by nucleoside-diphosphate kinase: ndk.
3. New starting compound: GDP => dGDP. dGDP + Thioredoxin disulfide + H2O <=> GDP + Thioredoxin (R02019, EC 1.17.4.1). Catalysed by ribonucleoside-diphosphate reductase alpha chain: LWP59_20860, LWP59_29950; ribonucleoside-diphosphate reductase beta chain: LWP59_20865, LWP59_25655, LWP59_27170, LWP59_35550, LWP59_38550.
4. dGDP => dGTP. ATP + dGDP <=> ADP + dGTP (R01857, EC 2.7.4.6). Catalysed by nucleoside-diphosphate kinase: ndk.
5. New starting compound: CDP => dCDP. dCDP + Thioredoxin disulfide + H2O <=> Thioredoxin + CDP (R02024, EC 1.17.4.1). Catalysed by ribonucleoside-diphosphate reductase alpha chain: LWP59_20860, LWP59_29950; ribonucleoside-diphosphate reductase beta chain: LWP59_20865, LWP59_25655, LWP59_27170, LWP59_35550, LWP59_38550.
6. dCDP <=> dCTP. ATP + dCDP <=> ADP + dCTP (R02326, EC 2.7.4.6). Catalysed by nucleoside-diphosphate kinase: ndk.
7. New starting compound: UDP => dUDP. Reaction R02018 (LWP59_20860, LWP59_29950, LWP59_20865, LWP59_25655, LWP59_27170, LWP59_35550, LWP59_38550), as in step 1 of module M00938.
8. dUDP <=> dUTP. Reaction R02331 (ndk), as in step 2 of module M00938.

## De novo pyrimidine biosynthesis, glutamine (+ PRPP) => UMP (module M00051, partly present)
1. L-Glutamine => Carbamoyl phosphate. 2 ATP + L-Glutamine + HCO3- + H2O <=> 2 ADP + Orthophosphate + L-Glutamate + Carbamoyl phosphate (R00575, EC 6.3.5.5). Catalysed by carbamoyl-phosphate synthase large subunit: LWP59_01695, carB (LWP59_21325); carbamoyl-phosphate synthase small subunit: carA (LWP59_21330).
2. Carbamoyl phosphate => N-Carbamoyl-L-aspartate. Carbamoyl phosphate + L-Aspartate <=> Orthophosphate + N-Carbamoyl-L-aspartate (R01397, EC 2.1.3.2). Catalysed by aspartate carbamoyltransferase catalytic subunit: LWP59_21345.
3. N-Carbamoyl-L-aspartate <=> (S)-Dihydroorotate. (S)-Dihydroorotate + H2O <=> N-Carbamoyl-L-aspartate (R01993, EC 3.5.2.3). Catalysed by dihydroorotase: LWP59_18200, LWP59_21340, LWP59_23145.
4. (S)-Dihydroorotate <=> Orotate. (S)-Dihydroorotate + Quinone <=> Orotate + Hydroquinone (R01868, EC 1.3.5.2). Catalysed by dihydroorotate dehydrogenase: LWP59_11155. Alternatively: (S)-Dihydroorotate + NAD+ <=> Orotate + H+ + NADH (R01869, EC 1.3.1.14). Catalysed by dihydroorotate dehydrogenase electron transfer subunit: LWP59_18170; dihydroorotate dehydrogenase (NAD+) catalytic subunit: LWP59_18190, LWP59_24765.
5. Orotate + 5-Phospho-alpha-D-ribose 1-diphosphate <=> Orotidine 5'-phosphate. Orotidine 5'-phosphate + Diphosphate <=> Orotate + 5-Phospho-alpha-D-ribose 1-diphosphate (R01870, EC 2.4.2.10). Catalysed by orotate phosphoribosyltransferase: pyrE (LWP59_39140).
6. Orotidine 5'-phosphate => UMP. Orotidine 5'-phosphate <=> UMP + CO2 (R00965, EC 4.1.1.23). Catalysed by orotidine-5'-phosphate decarboxylase: pyrF (LWP59_21320).

## Pyrimidine degradation, uracil => beta-alanine, thymine => 3-aminoisobutanoate (module M00046, partly present)
1. Uracil <=> 5,6-Dihydrouracil. Reaction R00978 or R00977. No gene is listed for this step.
2. 5,6-Dihydrouracil <=> 3-Ureidopropionate. 5,6-Dihydrouracil + H2O <=> 3-Ureidopropionate (R02269, EC 3.5.2.2). Catalysed by dihydropyrimidinase: hydA (LWP59_09470).
3. 3-Ureidopropionate => beta-Alanine. 3-Ureidopropionate + H2O <=> beta-Alanine + CO2 + Ammonia (R00905, EC 3.5.1.6). Catalysed by beta-ureidopropionase: LWP59_09475; beta-ureidopropionase / N-carbamoyl-L-amino-acid hydrolase: LWP59_05440, LWP59_18175.
4. New starting compound: Thymine <=> (R)-5,6-Dihydrothymine. Reaction R01415 or R11026. No gene is listed for this step.
5. (R)-5,6-Dihydrothymine <=> (R)-3-Ureidoisobutyrate. (R)-5,6-Dihydrothymine + H2O <=> (R)-3-Ureidoisobutyrate (R03055, EC 3.5.2.2). Catalysed by dihydropyrimidinase: hydA.
6. (R)-3-Ureidoisobutyrate => (R)-3-Amino-2-methylpropanoate. (R)-3-Ureidoisobutyrate + H2O <=> (R)-3-Amino-2-methylpropanoate + CO2 + Ammonia (R04666, EC 3.5.1.6). Catalysed by beta-ureidopropionase: LWP59_09475; beta-ureidopropionase / N-carbamoyl-L-amino-acid hydrolase: LWP59_05440, LWP59_18175.

## Further reactions
- 3-Oxopropanoate => 3-Hydroxypropanoate. 3-Hydroxypropanoate + NADP+ <=> 3-Oxopropanoate + NADPH + H+ (R09289, EC 1.1.1.-). Catalysed by 3-hydroxypropanoate dehydrogenase: LWP59_14150.
- Uracil => UMP. UMP + Diphosphate <=> Uracil + 5-Phospho-alpha-D-ribose 1-diphosphate (R00966, EC 2.4.2.9). Catalysed by uracil phosphoribosyltransferase: upp (LWP59_03985); pyrimidine operon attenuation protein / uracil phosphoribosyltransferase: pyrR (LWP59_21350).
- UMP => Uridine. UMP + H2O <=> Uridine + Orthophosphate (R00963, EC 3.1.3.5). Catalysed by 5'-nucleotidase: LWP59_39715; 5'-nucleotidase: LWP59_35580; 5'/3'-nucleotidase: LWP59_19740.
- Uracil <=> Pseudouridine 5'-phosphate. Uracil + D-Ribose 5-phosphate <=> Pseudouridine 5'-phosphate + H2O (R01055, EC 4.2.1.70). Catalysed by pseudouridylate synthase: LWP59_28930.
- dUMP => dUDP. ATP + dUMP <=> ADP + dUDP (R02098, EC 2.7.4.9). Catalysed by dTMP kinase: LWP59_33245, LWP59_36425.
- dUMP => Deoxyuridine. dUMP + H2O <=> Deoxyuridine + Orthophosphate (R02102, EC 3.1.3.5). Catalysed by 5'-nucleotidase: LWP59_39715; 5'-nucleotidase: LWP59_35580; 5'/3'-nucleotidase: LWP59_19740.
- Deoxyuridine => dUMP. ATP + Deoxyuridine <=> ADP + dUMP (R02099, EC 2.7.1.21). Catalysed by thymidine kinase: LWP59_18910.
- Deoxyuridine <=> Uracil. Deoxyuridine + Orthophosphate <=> Uracil + 2-Deoxy-D-ribose 1-phosphate (R02484, EC 2.4.2.4). Catalysed by thymidine phosphorylase: LWP59_03875.
- dTMP => Thymidine. dTMP + H2O <=> Thymidine + Orthophosphate (R01569, EC 3.1.3.5). Catalysed by 5'-nucleotidase: LWP59_39715; 5'-nucleotidase: LWP59_35580; 5'/3'-nucleotidase: LWP59_19740.
- Thymidine => dTMP. ATP + Thymidine <=> ADP + dTMP (R01567, EC 2.7.1.21). Catalysed by thymidine kinase: LWP59_18910.
- Thymidine <=> Thymine + 2-Deoxy-D-ribose 1-phosphate. Thymidine + Orthophosphate <=> Thymine + 2-Deoxy-D-ribose 1-phosphate (R01570, EC 2.4.2.4). Catalysed by thymidine phosphorylase: LWP59_03875.
- dTTP => dTMP. dTTP + H2O <=> dTMP + Diphosphate (R11323, EC 3.6.1.-). Catalysed by nucleoside triphosphate pyrophosphatase: LWP59_04140.
- UTP => UMP. UTP + H2O <=> UMP + Diphosphate (R00662, EC 3.6.1.-). Catalysed by nucleoside triphosphate pyrophosphatase: LWP59_04140.
- CTP => CMP. CTP + H2O <=> CMP + Diphosphate (R00515, EC 3.6.1.-). Catalysed by nucleoside triphosphate pyrophosphatase: LWP59_04140.
- Cytosine => Uracil. Cytosine + H2O <=> Uracil + Ammonia (R00974, EC 3.5.4.1). Catalysed by cytosine/creatinine deaminase: LWP59_20795.
- CMP => Cytidine. CMP + H2O <=> Cytidine + Orthophosphate (R00511, EC 3.1.3.5). Catalysed by 5'-nucleotidase: LWP59_39715; 5'-nucleotidase: LWP59_35580; 5'/3'-nucleotidase: LWP59_19740.
- CMP <=> CDP. ATP + CMP <=> ADP + CDP (R00512, EC 2.7.4.25). Catalysed by CMP/dCMP kinase: cmk (LWP59_12150).
- dCMP => Deoxycytidine. dCMP + H2O <=> Deoxycytidine + Orthophosphate (R01664, EC 3.1.3.5). Catalysed by 5'-nucleotidase: LWP59_39715; 5'-nucleotidase: LWP59_35580; 5'/3'-nucleotidase: LWP59_19740.
- dCMP <=> dCDP. ATP + dCMP <=> ADP + dCDP (R01665, EC 2.7.4.25). Catalysed by CMP/dCMP kinase: cmk.
- 2'-Deoxy-5-hydroxymethylcytidine-5'-diphosphate => 2'-Deoxy-5-hydroxymethylcytidine-5'-triphosphate. 2'-Deoxy-5-hydroxymethylcytidine-5'-diphosphate + ATP <=> 2'-Deoxy-5-hydroxymethylcytidine-5'-triphosphate + ADP (R00139, EC 2.7.4.6). Catalysed by nucleoside-diphosphate kinase: ndk.
- Deoxycytidine => Deoxyuridine. Deoxycytidine + H2O <=> Deoxyuridine + Ammonia (R02485, EC 3.5.4.5). Catalysed by cytidine deaminase: LWP59_03870.
- dCTP => dUTP. dCTP + H2O <=> dUTP + Ammonia (R02325, EC 3.5.4.13). Catalysed by dCTP deaminase: dcd (LWP59_39020).
- Cytidine => Uridine. Cytidine + H2O <=> Uridine + Ammonia (R01878, EC 3.5.4.5). Catalysed by cytidine deaminase: LWP59_03870.
- 5-Methylcytosine => Thymine. 5-Methylcytosine + H2O <=> Thymine + Ammonia (R01411, EC 3.5.4.1). Catalysed by cytosine/creatinine deaminase: LWP59_20795.
- 3'-UMP => Uridine. 3'-UMP + H2O <=> Uridine + Orthophosphate (R01877, EC 3.1.3.6). Catalysed by 5'/3'-nucleotidase: LWP59_19740.
- 3'-CMP => Cytidine. 3'-CMP + H2O <=> Cytidine + Orthophosphate (R02370, EC 3.1.3.6). Catalysed by 5'/3'-nucleotidase: LWP59_19740.

## Modules complete in this genome
- Pyrimidine ribonucleotide biosynthesis, UMP => UDP/UTP,CDP/CTP (M00052)
- Deoxyribonucleotide biosynthesis, ADP/GDP/CDP/UDP => dATP/dGTP/dCTP/dUTP (M00053)
- Pyrimidine deoxyribonucleotide biosynthesis, UDP => dTTP (M00938)
